Coenzyme A biosynthesis in Nocardia otitidiscaviarum

Class: Cofactor biosynthesis. Proteins placed by automatic annotation (unreviewed entries).

Sub-pathway: CoA from (R)-pantothenate
Step 1 of 5: pantothenate kinase (EC 2.7.1.33). Genes: coaA_1 (NCTC1934_00660, A0A378Y914), coaX (NCTC1934_02150, A0A378YEC2)
  (R)-pantothenate + ATP = (R)-4'-phosphopantothenate + ADP + H(+) [RHEA:16373]
Step 3 of 5: phosphopantothenoylcysteine decarboxylase (EC 4.1.1.36); phosphopantothenate--cysteine ligase (CTP) (EC 6.3.2.5). Genes: coaBC (NCTC1934_04511, A0A378YWT0)
  N-[(R)-4-phosphopantothenoyl]-L-cysteine + H(+) = (R)-4'-phosphopantetheine + CO2 [RHEA:16793]
  (R)-4'-phosphopantothenate + L-cysteine + CTP = N-[(R)-4-phosphopantothenoyl]-L-cysteine + CMP + diphosphate + H(+) [RHEA:19397]
Step 4 of 5: pantetheine-phosphate adenylyltransferase (EC 2.7.7.3). Genes: coaD (NCTC1934_03633, A0A378YPP2)
  (R)-4'-phosphopantetheine + ATP + H(+) = 3'-dephospho-CoA + diphosphate [RHEA:19801]
Step 5 of 5: dephospho-CoA kinase (EC 2.7.1.24). Genes: coaE (NCTC1934_05595, A0A379JIM3)
  3'-dephospho-CoA + ATP = ADP + CoA + H(+) [RHEA:18245]
